MapMan bin: Cell cycle > mitosis and meiosis > meiotic recombination > meiotic crossover > class I interference-sensitive crossover pathway > MSH4-MSH5 Holliday junction stabilizing heterodimer > MSH5 component
Species: Cyanidioschyzon merolae
Database: MapMan bin assignment (Mercator4 X4, Ensembl Plants 39)
Identifier: 13.3.6.5.1.2.2
Parent bin: Cell cycle > mitosis and meiosis > meiotic recombination > meiotic crossover > class I interference-sensitive crossover pathway > MSH4-MSH5 Holliday junction stabilizing heterodimer

Genes assigned to this bin (2):
- CMN185C
- CYME_CMN192C (mutS family DNA mismatch repair protein MSH5)
